Pathway: Biosynthesis of various antibiotics - Brachybacterium avium
KEGG pathway brv00998
Organism: Brachybacterium avium (Prokaryotes > Bacteria > Actinomycetota > Brachybacterium)
Derived from the reference map by orthology, which does not show that the pathway is active here.
Only part of this genome's gene assignments is listed here.
Class: Metabolism > Biosynthesis of other secondary metabolites

[Reactions]
Anthraniloyl-CoA => 2-Methylquinolin-4-ol. Anthraniloyl-CoA + 2 Malonyl-CoA <=> 2-Methylquinolin-4-ol + 3 CO2 + 3 CoA (R12049, EC 2.3.1.-). Catalysed by acyl carrier protein: CFK39_00900.
